# Penicillin and cephalosporin biosynthesis - Bacillus arachidis
KEGG pathway bard00311
Organism: Bacillus arachidis (Prokaryotes > Bacteria > Bacilli > Bacillus)
Genes are placed on KEGG's reference pathway by orthology. The organism may not use every step.
Only part of this genome's gene assignments is listed here.
Class: Metabolism > Biosynthesis of other secondary metabolites

## Reactions
* Penicillin => Penicilloic acid. Penicillin + H2O <=> Penicilloic acid (R06363, EC 3.5.2.6). Catalysed by beta-lactamase class A: bla (QRY57_16550).
